L-histidine biosynthesis in Synchytrium microbalum

Class: Amino-acid biosynthesis. Proteins placed by automatic annotation (unreviewed entries).

Sub-pathway: L-histidine from 5-phospho-alpha-D-ribose 1-diphosphate
Step 1 of 9: ATP phosphoribosyltransferase (EC 2.4.2.17). Genes: HIS1 (SmJEL517_g05952, A0A507BIA8)
  1-(5-phospho-beta-D-ribosyl)-ATP + diphosphate = 5-phospho-alpha-D-ribose 1-diphosphate + ATP [RHEA:18473]
Step 3 of 9: phosphoribosyl-AMP cyclohydrolase (EC 3.5.4.19); phosphoribosyl-ATP diphosphatase (EC 3.6.1.31); histidinol dehydrogenase (EC 1.1.1.23). Genes: SmJEL517_g05993 (A0A507BYV0)
  1-(5-phospho-beta-D-ribosyl)-5'-AMP + H2O = 1-(5-phospho-beta-D-ribosyl)-5-[(5-phospho-beta-D-ribosylamino)methylideneamino]imidazole-4-carboxamide [RHEA:20049]
  1-(5-phospho-beta-D-ribosyl)-ATP + H2O = 1-(5-phospho-beta-D-ribosyl)-5'-AMP + diphosphate + H(+) [RHEA:22828]
  L-histidinol + 2 NAD(+) + H2O = L-histidine + 2 NADH + 3 H(+) [RHEA:20641]
Step 4 of 9: 1-(5-phosphoribosyl)-5-[(5-phosphoribosylamino)methylideneamino]imidazole-4-carboxamide isomerase (EC 5.3.1.16). Genes: HIS6 (SmJEL517_g05895, A0A507BLG3)
  1-(5-phospho-beta-D-ribosyl)-5-[(5-phospho-beta-D-ribosylamino)methylideneamino]imidazole-4-carboxamide = 5-[(5-phospho-1-deoxy-D-ribulos-1-ylimino)methylamino]-1-(5-phospho-beta-D-ribosyl)imidazole-4-carboxamide [RHEA:15469]
Step 5 of 9: imidazole glycerol-phosphate synthase (EC 4.3.2.10); glutaminase (EC 3.5.1.2). Genes: SmJEL517_g02609 (A0A507C057)
  5-[(5-phospho-1-deoxy-D-ribulos-1-ylimino)methylamino]-1-(5-phospho-beta-D-ribosyl)imidazole-4-carboxamide + L-glutamine = D-erythro-1-(imidazol-4-yl)glycerol 3-phosphate + 5-amino-1-(5-phospho-beta-D-ribosyl)imidazole-4-carboxamide + L-glutamate + H(+) [RHEA:24793]
  L-glutamine + H2O = L-glutamate + NH4(+) [RHEA:15889]
Step 6 of 9: imidazoleglycerol-phosphate dehydratase (EC 4.2.1.19). Genes: HIS3 (SmJEL517_g02738, A0A507CB14)
  D-erythro-1-(imidazol-4-yl)glycerol 3-phosphate = 3-(imidazol-4-yl)-2-oxopropyl phosphate + H2O [RHEA:11040]
Step 8 of 9: histidinol-phosphatase (EC 3.1.3.15). Genes: HIS2 (SmJEL517_g03459, A0A507C8A0)
  L-histidinol phosphate + H2O = L-histidinol + phosphate [RHEA:14465]
